One subsystem of Gut microbiome atlas model msp_0572, a genome-scale metabolic model of Lachnospira sp. 2789STDY5834967 / Clostridiales bacterium KLE1615 & 41 12 two minus (metagenomic species pangenome msp_0572): 15 reactions.
The model file names no subsystems; reactions are grouped by the subsystem or pathway that their identifiers have in BiGG, VMH, KEGG or MetaCyc, so a group may be only a fragment of its pathway.

- H2O + NAD => AMP + Nicotinamide ribonucleotide in the cytosol. NAD+ phosphohydrolase (EC 3.6.1.22, 3.6.1.9), no gene assigned.
- ATP + Nicotinamide ribonucleotide <=> NAD + PPi in the cytosol. ATP:nicotinamide-nucleotide adenylyltransferase (EC 2.7.7.1, 2.7.7.18), no gene assigned.
- H2O + Nicotinamide ribonucleotide => Phosphate + H+ + N-Ribosylnicotinamide in the cytosol. Nicotinamide ribonucleotide phosphohydrolase (EC 3.1.3.5), no gene assigned.
- H2O + N-Ribosylnicotinamide => H+ + D-Ribose + Nicotinamide in the cytosol. N-Ribosylnicotinamide ribohydrolase (EC 3.2.2.1), no gene assigned.
- H2O + Nicotinamide => NH3 + Niacin in the cytosol. Nicotinamide amidohydrolase (EC 3.5.1.19), no gene assigned.
- PPi + Nicotinate ribonucleotide <=> H+ + PRPP + Niacin in the cytosol. Nicotinate D-ribonucleotide:pyrophosphate phosphoribosyltransferase (EC 2.4.2.11), no gene assigned.
- Phosphate + Nicotinate D-ribonucleoside <=> Niacin + Ribose 1-phosphate in the cytosol. Nicotinate D-ribonucleoside:orthophosphate ribosyltransferase (EC 2.4.2.1), no gene assigned.
- Phosphate + N-Ribosylnicotinamide <=> Nicotinamide + Ribose 1-phosphate in the cytosol. N-Ribosylnicotinamide:orthophosphate ribosyltransferase (EC 2.4.2.1), no gene assigned.
- ATP + NAD => NADP + ADP in the cytosol. ATP:NAD+ 2'-phosphotransferase (EC 2.7.1.23), no gene assigned.
- O2 + L-Aspartate => H2O2 + H+ + Iminoaspartate in the cytosol. L-aspartate oxidase (EC 1.4.3.16), no gene assigned.
- 2,3-Dimethylmalate <=> H2O + Dimethylmaleic acid in the cytosol. 2,3-Dimethylmalate hydro-lyase (EC 4.2.1.85), no gene assigned.
- H2O + ATP + L-Glutamine + Deamido-NAD => NAD + PPi + AMP + L-Glutamate in the cytosol. Deamido-NAD+:L-glutamine amido-ligase (AMP-forming) (EC 6.3.5.1), no gene assigned.
- H2O + Deamido-NAD => AMP + Nicotinate ribonucleotide in the cytosol. Deamino-NAD+ nucleotidohydrolase (EC 3.6.1.9, 3.6.1.22), no gene assigned.
- ATP + Nicotinate ribonucleotide <=> PPi + Deamido-NAD in the cytosol. ATP:nicotinamide-nucleotide adenylyltransferase (EC 2.7.7.1, 2.7.7.18), no gene assigned.
- H2O + Nicotinate ribonucleotide => Phosphate + H+ + Nicotinate D-ribonucleoside in the cytosol. Nicotinate D-ribonucleotide phosphohydrolase (EC 3.1.3.5), no gene assigned.

Subsystem: Nicotinate and nicotinamide metabolism